Secondary metabolism > terpenoids > carotenoid biosynthesis > xanthophylls > neoxanthin biosynthesis cofactor (NXD1)
Magnolia biondii, MapMan bin assignment (PLAZA 5.0)

Identifier: 9.1.6.2.5
Parent bin: Secondary metabolism > terpenoids > carotenoid biosynthesis > xanthophylls

Genes assigned to this bin (1):
- MBI11_g11870_MAGBIO
